# RNA biosynthesis > organelle machinery > RNA polymerase activities > plastid-encoded RNA polymerase (PEP) complex > regulatory co-factor components

Organism: Trochodendron aralioides
Source: MapMan bin assignment (PLAZA 5.0)

RNA biosynthesis > organelle machinery > RNA polymerase activities > plastid-encoded RNA polymerase (PEP) complex > regulatory co-factor components > component TAC5 (1):
- TAR365G0194

RNA biosynthesis > organelle machinery > RNA polymerase activities > plastid-encoded RNA polymerase (PEP) complex > regulatory co-factor components > FSD2-interacting component PRDA1 (1):
- TAR636G1997

RNA biosynthesis > organelle machinery > RNA polymerase activities > plastid-encoded RNA polymerase (PEP) complex > regulatory co-factor components > component TAC9 (1):
- TAR625G0076

RNA biosynthesis > organelle machinery > RNA polymerase activities > plastid-encoded RNA polymerase (PEP) complex > regulatory co-factor components > component TAC13 (4):
TAR629G1375, TAR633G0637, TAR636G2806, TAR636G3321

RNA biosynthesis > organelle machinery > RNA polymerase activities > plastid-encoded RNA polymerase (PEP) complex > regulatory co-factor components > component TAC15 (1):
TAR375G1036

RNA biosynthesis > organelle machinery > RNA polymerase activities > plastid-encoded RNA polymerase (PEP) complex > regulatory co-factor components > component TAC16 (2):
TAR636G2563, TAR636G3279

RNA biosynthesis > organelle machinery > RNA polymerase activities > plastid-encoded RNA polymerase (PEP) complex > regulatory co-factor components > component TAC17 (4):
TAR625G0520, TAR677G0003, TAR203G0002, TAR629G2424

RNA biosynthesis > organelle machinery > RNA polymerase activities > plastid-encoded RNA polymerase (PEP) complex > regulatory co-factor components > component TAC18 (1):
- TAR624G0083

RNA biosynthesis > organelle machinery > RNA polymerase activities > plastid-encoded RNA polymerase (PEP) complex > regulatory co-factor components > component PRIN2 (2):
TAR622G0672 TAR629G2251

Identifier: 15.6.1.2.3
Parent bin: RNA biosynthesis > organelle machinery > RNA polymerase activities > plastid-encoded RNA polymerase (PEP) complex
Child terms with annotated genes: RNA biosynthesis > organelle machinery > RNA polymerase activities > plastid-encoded RNA polymerase (PEP) complex > regulatory co-factor components > component TAC5 (1); RNA biosynthesis > organelle machinery > RNA polymerase activities > plastid-encoded RNA polymerase (PEP) complex > regulatory co-factor components > FSD2-interacting component PRDA1 (1); RNA biosynthesis > organelle machinery > RNA polymerase activities > plastid-encoded RNA polymerase (PEP) complex > regulatory co-factor components > component TAC9 (1); RNA biosynthesis > organelle machinery > RNA polymerase activities > plastid-encoded RNA polymerase (PEP) complex > regulatory co-factor components > component TAC13 (4); RNA biosynthesis > organelle machinery > RNA polymerase activities > plastid-encoded RNA polymerase (PEP) complex > regulatory co-factor components > component TAC15 (1); RNA biosynthesis > organelle machinery > RNA polymerase activities > plastid-encoded RNA polymerase (PEP) complex > regulatory co-factor components > component TAC16 (2); RNA biosynthesis > organelle machinery > RNA polymerase activities > plastid-encoded RNA polymerase (PEP) complex > regulatory co-factor components > component TAC17 (4); RNA biosynthesis > organelle machinery > RNA polymerase activities > plastid-encoded RNA polymerase (PEP) complex > regulatory co-factor components > component TAC18 (1); RNA biosynthesis > organelle machinery > RNA polymerase activities > plastid-encoded RNA polymerase (PEP) complex > regulatory co-factor components > component PRIN2 (2)
